FAD biosynthesis in Actinomadura craniellae

Class: Cofactor biosynthesis. Proteins placed by automatic annotation (unreviewed entries).

Sub-pathway: FAD from FMN
Step 1 of 1: FAD synthase (EC 2.7.7.2); riboflavin kinase (EC 2.7.1.26). Genes: DPM19_26930 (A0A365GYT4)
  FMN + ATP + H(+) = FAD + diphosphate [RHEA:17237]
  riboflavin + ATP = FMN + ADP + H(+) [RHEA:14357]
